Organism: Kytococcus sedentarius DSM 20547. Proteins placed by automatic annotation (unreviewed entries).

Sub-pathway: glutathione from L-cysteine and L-glutamate
Step 2 of 2: glutathione synthase (EC 6.3.2.3). Genes: gshB (Ksed_05120, C7NL40)
  gamma-L-glutamyl-L-cysteine + glycine + ATP = glutathione + ADP + phosphate + H(+) [RHEA:13557]

Pathway: glutathione biosynthesis (sulfur metabolism) in Kytococcus sedentarius DSM 20547.
